Gut microbiome atlas model msp_0024: Cyanoamino acid metabolism
Organism: Hungatella effluvii (metagenomic species pangenome msp_0024)
5 reactions.
The model file names no subsystems; reactions are grouped by the subsystem or pathway that their identifiers have in BiGG, VMH, KEGG or MetaCyc, so a group may be only a fragment of its pathway.

1. gamma-Amino-gamma-cyanobutanoate aminohydrolase, EC 3.5.5.1
   NH3 + L-Glutamate → 2 H2O + H+ + 4-Amino-4-cyanobutanoic acid  (cytosol)

2. amygdalin beta-glucosidase, EC 3.2.1.117
   H2O + (R)-Amygdalin → D-Glucose + (R)-Prunasin  (cytosol)

3. (R)-Prunasin beta-D-glucohydrolase, EC 3.2.1.118
   H2O + (R)-Prunasin → D-Glucose + Mandelonitrile  (cytosol)

4. alpha-Aminopropiononitrile aminohydrolase, EC 3.5.5.1
   NH3 + Alanine → 2 H2O + H+ + alpha-Aminopropiononitrile  (cytosol)

5. nitrilase, EC 3.5.5.1
   NH3 + L-Alanine → 2 H2O + H+ + alpha-Aminopropiononitrile  (cytosol)